One subsystem of EMBL GEMs Paludisphaera borealis PX4, a genome-scale metabolic model of Paludisphaera borealis PX4: 31 reactions and 25 genes.
The model file names no subsystems; reactions are grouped by the subsystem or pathway that their identifiers have in BiGG, VMH, KEGG or MetaCyc, so a group may be only a fragment of its pathway.

1. Acetylornithine deacetylase, EC 3.5.1.16
   N2-Acetyl-L-ornithine + H2O → Acetate + Ornithine  (cytosol)
   Genes: WP_083713830.1

2. Ornithine carbamoyltransferase, EC 2.1.3.3
   Carbamoyl phosphate + Ornithine ⇌ L-Citrulline + H+ + Phosphate  (cytosol)
   Genes: WP_076351273.1

3. Argininosuccinate synthase, EC 6.3.4.5
   L-Aspartate + ATP + L-Citrulline → AMP + N(omega)-(L-Arginino)succinate + H+ + Diphosphate  (cytosol)
   Genes: WP_076347032.1

4. Argininosuccinate lyase, EC 4.3.2.1
   N(omega)-(L-Arginino)succinate ⇌ L-Arginine + Fumarate  (cytosol)
   Genes: WP_076346996.1

5. Arginine decarboxylase, EC 4.1.1.19
   L-Arginine + H+ → Agmatine + CO2  (cytosol)
   Genes: WP_076349477.1

6. Ornithine transaminase, EC 2.6.1.13
   2-Oxoglutarate + Ornithine → L-Glutamate + L-Glutamate 5-semialdehyde  (cytosol)
   Genes: WP_076349203.1

7. L-glutamate 5-semialdehyde dehydratase (spontaneous)
   L-Glutamate 5-semialdehyde → 1-Pyrroline-5-carboxylate + H+ + H2O  (cytosol)
   Genes: none (spontaneous)

8. 1-pyrroline-5-carboxylate dehydrogenase, EC 1.5.1.12
   1-Pyrroline-5-carboxylate + 2 H2O + NAD+ → L-Glutamate + H+ + NADH  (cytosol)
   Genes: WP_083713946.1

9. N-acetylglutamate synthase, EC 2.3.1.1
   Acetyl-CoA + L-Glutamate → N-Acetyl-L-glutamate + CoA + H+  (cytosol)
   Genes: WP_076343331.1 or WP_076349211.1

10. Acetylglutamate kinase, EC 2.7.2.8
   N-Acetyl-L-glutamate + ATP → N-Acetyl-L-glutamyl 5-phosphate + ADP  (cytosol)
   Genes: WP_076349201.1

11. N-acetyl-g-glutamyl-phosphate reductase, EC 1.2.1.38
   N-Acetyl-L-glutamate 5-semialdehyde + NADP+ + Phosphate ⇌ N-Acetyl-L-glutamyl 5-phosphate + H+ + NADPH  (cytosol)
   Genes: WP_076351442.1

12. Acetylornithine transaminase, EC 2.6.1.11
   N2-Acetyl-L-ornithine + 2-Oxoglutarate ⇌ N-Acetyl-L-glutamate 5-semialdehyde + L-Glutamate  (cytosol)
   Genes: WP_076344806.1 or WP_076349203.1

13. N-acetylornithine deacetylase
   N-Acetyl-L-glutamate 5-semialdehyde + H2O → Acetate + L-Glutamate 5-semialdehyde  (cytosol)
   Genes: WP_083713830.1

14. Glutamate 5-kinase, EC 2.7.2.11
   ATP + L-Glutamate → ADP + L-Glutamate 5-phosphate  (cytosol)
   Genes: WP_076350623.1

15. Glutamate-5-semialdehyde dehydrogenase, EC 1.2.1.41
   L-Glutamate 5-phosphate + H+ + NADPH → L-Glutamate 5-semialdehyde + NADP+ + Phosphate  (cytosol)
   Genes: WP_083712767.1

16. Pyrroline-5-carboxylate reductase, EC 1.5.1.2
   1-Pyrroline-5-carboxylate + 2 H+ + NADPH → NADP+ + L-Proline  (cytosol)
   Genes: WP_076349134.1

17. Proline dehydrogenase, EC 1.5.99.8
   FAD + L-Proline → 1-Pyrroline-5-carboxylate + FADH2 + H+  (cytosol)
   Genes: WP_083713946.1

18. Pyrroline-5-carboxylate reductase(nadh), EC 1.5.99.8
   1-Pyrroline-5-carboxylate + 2 H+ + NADH → NAD+ + L-Proline  (cytosol)
   Genes: WP_076349134.1

19. Adenosylmethionine decarboxylase, EC 4.1.1.50
   S-Adenosyl-L-methionine + H+ → S-Adenosylmethioninamine + CO2  (cytosol)

20. Spermidine synthase, EC 2.5.1.16
   S-Adenosylmethioninamine + Putrescine → 5-Methylthioadenosine + H+ + Spermidine  (cytosol)
   Genes: WP_083713447.1 or WP_099091970.1

21. Methylthioadenosine nucleosidase, EC 3.2.2.9
   5-Methylthioadenosine + H2O → 5-Methylthio-D-ribose + Adenine  (cytosol)
   Genes: WP_083714012.1

22. 5-methylthioribose kinase, EC 2.7.1.100
   5-Methylthio-D-ribose + ATP → ADP + H+ + 5-Methylthio-5-deoxy-D-ribose 1-phosphate  (cytosol)

23. 5-methylthioribose-1-phosphate isomerase, EC 5.3.1.23
   5-Methylthio-5-deoxy-D-ribose 1-phosphate ⇌ 5-Methylthio-5-deoxy-D-ribulose 1-phosphate  (cytosol)
   Genes: WP_076349992.1

24. 5-Methylthio-5-deoxy-D-ribulose 1-phosphate dehydratase, EC 4.2.1.109
   5-Methylthio-5-deoxy-D-ribulose 1-phosphate → H2O + 2,3-diketo-5-methylthio-1-phosphopentane  (cytosol)

25. 2 3 diketo 5 methylthio 1 phosphopentane degradation reaction
   3 H2O + 2,3-diketo-5-methylthio-1-phosphopentane → Formate + 6 H+ + Phosphate + 2-keto-4-methylthiobutyrate  (cytosol)

26. Carbamoyl-phosphate synthase (glutamine-hydrolysing), EC 6.3.5.5
   2 ATP + L-Glutamine + H2O + Bicarbonate → 2 ADP + Carbamoyl phosphate + L-Glutamate + 2 H+ + Phosphate  (cytosol)
   Genes: WP_076344402.1 or (WP_076344402.1 and WP_076349709.1)

27. Putrescine Transaminase, EC 2.6.1.82
   2-Oxoglutarate + Putrescine → 4-Aminobutanal + L-Glutamate  (cytosol)

28. Aminobutyraldehyde dehydrogenase, EC 1.2.1.3
   4-Aminobutanal + H2O + NAD+ → 4-Aminobutanoate + 2 H+ + NADH  (cytosol)
   Genes: WP_076342932.1

29. 4-aminobutyrate transaminase, EC 2.6.1.19
   4-Aminobutanoate + 2-Oxoglutarate → L-Glutamate + Succinic semialdehyde  (cytosol)
   Genes: WP_076344806.1 or WP_076348284.1 or WP_076349203.1

30. Succinate-semialdehyde dehydrogenase (NAD), EC 1.2.1.24
   H2O + NAD+ + Succinic semialdehyde → 2 H+ + NADH + Succinate  (cytosol)
   Genes: WP_076345431.1 or WP_083713821.1

31. Succinate-semialdehyde dehydrogenase (NADP), EC 1.2.1.79
   H2O + NADP+ + Succinic semialdehyde → 2 H+ + NADPH + Succinate  (cytosol)
   Genes: WP_076345431.1 or WP_083713821.1

Genes: WP_076344806.1, WP_076348284.1, WP_076349203.1, WP_076342932.1, WP_076349201.1, WP_076343331.1, WP_076349211.1, WP_083713830.1, WP_076351442.1, WP_076349477.1, WP_076346996.1, WP_076347032.1, WP_076344402.1, WP_076349709.1, WP_083712767.1, WP_076350623.1, WP_083714012.1, WP_076349992.1, WP_076351273.1, WP_083713946.1, WP_076349134.1, WP_083713447.1, WP_099091970.1, WP_076345431.1, WP_083713821.1

Subsystem: Arginine and proline metabolism